# Lipid metabolism > glycerolipid synthesis > phosphatidylinositol

Organism: Cyanidioschyzon merolae
Source: MapMan bin assignment (Mercator4 X4, Ensembl Plants 39)

Lipid metabolism > glycerolipid synthesis > phosphatidylinositol > phosphatidylinositol synthase (1):
- CYME_CMM125C (CDP-diacylglycerol--Inositol 3-phosphatidyltransferase)

Identifier: 5.2.6
Parent bin: Lipid metabolism > glycerolipid synthesis
Child terms with annotated genes: Lipid metabolism > glycerolipid synthesis > phosphatidylinositol > phosphatidylinositol synthase (1)
